Pyridoxine 5'-phosphate biosynthesis in Fimbriiglobus ruber

Class: Cofactor biosynthesis. Proteins placed by automatic annotation (unreviewed entries).

Sub-pathway: pyridoxine 5'-phosphate from D-erythrose 4-phosphate
Step 5 of 5: pyridoxine 5'-phosphate synthase (EC 2.6.99.2). Genes: pdxJ (FRUB_00815, A0A225EAQ8)
  3-amino-2-oxopropyl phosphate + 1-deoxy-D-xylulose 5-phosphate = pyridoxine 5'-phosphate + phosphate + 2 H2O + H(+) [RHEA:15265]
